L-cysteine biosynthesis III (from L-homocysteine)

Organism: Zea mays CML52
Source: MaizeGDB_E2P2_CML52 E2P2 pathway table (computationally predicted pathway/genome database)
The source copy stores no step order; order and directions below are inferred from shared metabolites.

Reactions in order:
1. L-homocysteine + L-serine <=> H2O + L-cystathionine (EC 4.2.1.22; CYSTATHIONINE-BETA-SYNTHASE-RXN)
   enzyme: cystathionine beta-synthase, encoded by Zm00019ab009340
2. 2-iminobutanoate + H2O => 2-oxobutanoate + ammonium (EC 3.5.99.10; RXN-15123; spontaneous)
   enzyme: 2-iminobutanoate/2-iminopropanoate deaminase, encoded by Zm00019ab310870

Genes (2): Zm00019ab009340, Zm00019ab310870

Identifier: HOMOCYSDEGR-PWY
Synonyms: L-homocysteine degradation
Pathway class: L-cysteine Biosynthesis; L-homocysteine Degradation
Linked pathways: L-serine -> L-serine biosynthesis I
Evidence in the reference record: computational
